One subsystem of EMBL GEMs Pontibacillus litoralis JSM 072002, a genome-scale metabolic model of Pontibacillus litoralis JSM 072002: 70 reactions and 60 genes.
The model file names no subsystems; reactions are grouped by the subsystem or pathway that their identifiers have in BiGG, VMH, KEGG or MetaCyc, so a group may be only a fragment of its pathway.

reaction | equation | compartment | EC | gene rule | PMID
5-dehydro-D-gluconate reductase | 5-Dehydro-D-gluconate + H+ + NADPH <-> D-Gluconate + NADP+ | cytosol | 1.1.1.69 | WP_036835924.1 | -
Arbutin 6-phosphate glucohydrolase | Arbutin 6-phosphate + H2O -> D-Glucose 6-phosphate + Hydroquinone | cytosol | 3.2.1.86 | WP_036833975.1 | -
Phosphoglucomutase | D-Glucose 1-phosphate <-> D-Glucose 6-phosphate | cytosol | 5.4.2.5 | WP_036836411.1 | -
N-acetylmuramate 6-phosphate hydrolase | N-acetylmuramate 6-phosphate + H2O -> N-Acetyl-D-glucosamine 6-phosphate + D-Lactate | cytosol | 4.2.1.126 | WP_036836136.1 | -
N-acetylglucosamine-6-phosphate deacetylase | N-Acetyl-D-glucosamine 6-phosphate + H2O -> Acetate + D-Glucosamine 6-phosphate | cytosol | 3.5.1.25 | WP_036832531.1 | -
Glucosamine-6-phosphate deaminase | D-Glucosamine 6-phosphate + H2O -> D-Fructose 6-phosphate + Ammonium | cytosol | 3.5.99.6 | WP_036832527.1 | -
D-fructose 6-phosphate phosphatase | D-Fructose 6-phosphate + H2O -> D-Fructose + Phosphate | cytosol | - | WP_036832406.1 or WP_036834828.1 | -
Hexokinase (D-fructose:ATP) | ATP + D-Fructose -> ADP + D-Fructose 6-phosphate + H+ | cytosol | 2.7.1.4 | WP_036833830.1 | -
N-acetylmannosamine 6-phosphate epimerase | N-Acetyl-D-mannosamine 6-phosphate <-> N-Acetyl-D-glucosamine 6-phosphate | cytosol | 5.1.3.9 | - | -
N-Acetylneuraminate lyase | N-Acetylneuraminate -> N-Acetyl-D-mannosamine + Pyruvate | cytosol | 4.1.3.3 | - | -
N-acetyl-D-mannosamine kinase | N-Acetyl-D-mannosamine + ATP -> N-Acetyl-D-mannosamine 6-phosphate + ADP + H+ | cytosol | 2.7.1.60 | WP_036834670.1 | -
Methylisocitrate lyase | Methylisocitrate <-> Pyruvate + Succinate | cytosol | 4.1.3.30 | WP_036833563.1 | -
Alcohol dehydrogenase (butanol) | NAD+ + Butanol <-> Butanal + H+ + NADH | cytosol | 1.1.1, 1.1.1.- | WP_052127282.1 | -
Aldehyde dehydrogenase (butanal, NAD) | Butanal + H2O + NAD+ -> Butyrate (n-C4:0) + 2 H+ + NADH | cytosol | - | WP_036831366.1 or WP_036834012.1 | -
Aldehyde dehydrogenase (propanal, NADP) | H2O + NADP+ + Propanal -> 2 H+ + NADPH + Propionate (n-C3:0) | cytosol | - | WP_036833252.1 | -
Acetate-CoA ligase (ADP-forming) | ATP + CoA + Propionate (n-C3:0) -> ADP + Phosphate + Propanoyl-CoA | cytosol | 6.2.1.13 | WP_036833285.1 | -
2-methylcitrate synthase | H2O + Oxaloacetate + Propanoyl-CoA -> 2-Methylcitrate + CoA + H+ | cytosol | 2.3.3.5 | WP_036833566.1 | -
2-methylcitrate dehydratase | 2-Methylcitrate -> Cis-2-Methylaconitate + H2O | cytosol | 4.2.1.79 | WP_036833565.1 | -
2-methylisocitrate dehydratase | Cis-2-Methylaconitate + H2O <-> Methylisocitrate | cytosol | 4.2.1.99 | - | -
Phosphate acetyltransferase | Phosphate + Propanoyl-CoA -> CoA + Propanoyl phosphate | cytosol | 2.3.1.8 | WP_036834475.1 | -
Propionate kinase | ADP + Propanoyl phosphate <-> ATP + Propionate (n-C3:0) | cytosol | 2.7.2.15 | WP_036831492.1 | -
L-fucose isomerase | D Arabinose <-> D-Ribulose | cytosol | 5.3.1.3 | WP_036831801.1 | -
Arginine deiminase | L-Arginine + H2O -> L-Citrulline + Ammonium | cytosol | 3.5.3.6 | WP_036833929.1 | -
6-phospho-beta-glucosidase | H2O + 6pgg c -> D-Glucose 6-phosphate + D-Glucose | cytosol | - | WP_036833975.1 | -
3,5-cyclic-nucleotide phosphodiesterase | H2O + Cyclic diguanosine monophosphate -> H+ + 5-Phosphoguanylyl(3->5)guanosine | cytosol | - | WP_036831960.1 or WP_036833669.1 or WP_036833679.1 or WP_036833725.1 or WP_036833801.1 or WP_036834113.1 or WP_036835209.1 or WP_052127143.1 or WP_084600154.1 or WP_084600213.1 or WP_084600222.1 | -
Deoxyribokinase | ATP + Deoxyribose -> 2-Deoxy-D-ribose 5-phosphate + ADP + H+ | cytosol | 2.7.1.15 | - | -
Deoxyribose-phosphate aldolase | 2-Deoxy-D-ribose 5-phosphate -> Acetaldehyde + Glyceraldehyde 3-phosphate | cytosol | 4.1.2.4 | WP_036831022.1 | -
Aldehyde dehydrogenase (acetaldehyde, NAD) | Acetaldehyde + H2O + NAD+ -> Acetate + 2 H+ + NADH | cytosol | 1.2.1.5 | WP_036831366.1 or WP_036832570.1 or WP_036833252.1 or WP_036834012.1 or WP_036834056.1 | -
Aldehyde dehydrogenase (acetaldehyde, NADP) | Acetaldehyde + H2O + NADP+ -> Acetate + 2 H+ + NADPH | cytosol | 1.2.1.5 | WP_036833252.1 | -
Tagatose-bisphosphate aldolase | D-Tagatose 1,6-biphosphate <-> Dihydroxyacetone phosphate + Glyceraldehyde 3-phosphate | cytosol | 4.1.2.40 | - | -
Alkaline phosphatase | Dihydroxyacetone phosphate + H2O -> Dihydroxyacetone + Phosphate | cytosol | 3.1.3.2 | WP_052127268.1 | -
Phosphopentomutase 2 (deoxyribose) | 2-Deoxy-D-ribose 1-phosphate <-> 2-Deoxy-D-ribose 5-phosphate | cytosol | 5.4.2.7 | WP_036834955.1 | -
Formyl-CoA Transferase | Formyl-CoA + Oxalate <-> Formate + Oxalyl-CoA | cytosol | 2.8.3.16 | WP_036834976.1 | -
A-galactosidase (melibiose) | H2O + Melibiose -> D-Galactose + D-Glucose | cytosol | 3.2.1.22 | WP_036834824.1 | -
Galactokinase | ATP + D-Galactose <-> ADP + Alpha-D-Galactose 1-phosphate + H+ | cytosol | 2.7.1.6 | - | -
UDPglucose--hexose-1-phosphate uridylyltransferase | Alpha-D-Galactose 1-phosphate + UDPglucose <-> D-Glucose 1-phosphate + UDPgalactose | cytosol | 2.7.7.12 | - | -
UDPglucose 4-epimerase | UDPglucose <-> UDPgalactose | cytosol | 5.1.3.2 | WP_036834527.1 or WP_036834604.1 or WP_036836309.1 | -
Galactitol-1-phosphate dehydrogenase | Galactitol 1-phosphate + NAD+ <-> H+ + NADH + D-Tagatose 6-phosphate | cytosol | 1.1.1.251, 1.1.1. | - | -
Phosphofructokinase | ATP + D-Tagatose 6-phosphate -> ADP + H+ + D-Tagatose 1,6-biphosphate | cytosol | 2.7.1.56 | WP_036831442.1 | -
Hydroxypyruvate reductase (NADH) | H+ + Hydroxypyruvate + NADH -> (R)-Glycerate + NAD+ | cytosol | 1.1.1.81 | WP_036834129.1 | -
Hydroxypyruvate reductase (NADPH) | H+ + Hydroxypyruvate + NADPH -> (R)-Glycerate + NADP+ | cytosol | 1.1.1.81 | WP_036834129.1 | -
Ketoinositol reductase | Myo-Inositol + NADP+ <-> H+ + NADPH + 2-Inosose | cytosol | - | - | -
Lactaldehyde dehydrogenase | H2O + L-Lactaldehyde + NAD+ -> 2 H+ + L-Lactate + NADH | cytosol | 1.2.1.22 | WP_036831366.1 or WP_036833252.1 or WP_036834012.1 or WP_052127282.1 | -
Maltodextrin glucosidase (maltoheptaose) | H2O + Maltoheptaose -> D-Glucose + Maltohexaose | cytosol | 3.2.1.20 | WP_036834824.1 or WP_052127148.1 | -
Maltodextrin glucosidase (maltohexaose) | H2O + Maltohexaose -> D-Glucose + Maltopentaose | cytosol | 3.2.1.20 | WP_036834824.1 or WP_052127148.1 | -
Maltodextrin glucosidase (maltopentaose) | H2O + Maltopentaose -> D-Glucose + Maltotetraose | cytosol | 3.2.1.74 | WP_036834824.1 or WP_052127148.1 | -
Maltodextrin glucosidase (maltotetraose) | H2O + Maltotetraose -> D-Glucose + Maltotriose | cytosol | - | WP_036834824.1 or WP_052127148.1 | -
Maltodextrin glucosidase (maltotriose) | H2O + Maltotriose -> D-Glucose + Maltose | cytosol | 3.2.1.20 | WP_036834824.1 or WP_052127148.1 | -
Methylmalonyl-CoA mutase | Succinyl-CoA -> (R)-Methylmalonyl-CoA | cytosol | 5.4.99.2 | WP_036833956.1 and WP_036833958.1 | -
Methylmalonyl-CoA epimerase | (R)-Methylmalonyl-CoA <-> (S)-Methylmalonyl-CoA | cytosol | 5.1.99.1 | WP_036834967.1 | -
Methylmalonyl-CoA decarboxylase | H+ + (S)-Methylmalonyl-CoA -> CO2 + Propanoyl-CoA | cytosol | 4.1.1.9 | - | -
Phenylacetate-CoA ligase | ATP + CoA + Phenylacetic acid -> AMP + Phenylacetyl-CoA + Diphosphate | cytosol | 6.2.1.30 | WP_036832560.1 | -
Ring 1,2-phenylacetyl-CoA epoxidase (NADPH) | H+ + NADPH + O2 + Phenylacetyl-CoA -> H2O + NADP+ + Ring 1,2-epoxyphenylacetyl-CoA | cytosol | - | - | -
Ring 1,2-epoxyphenylacetyl-CoA isomerase (oxepin-CoA forming) | Ring 1,2-epoxyphenylacetyl-CoA <-> 2-oxepin-2(3H)-ylideneacetyl-CoA | cytosol | - | WP_036834013.1 | -
Oxepin-CoA hydrolase/ 3-oxo-5,6-dehydrosuberyl-CoA semialdehyde dehydrogenase (NADP+) | 2-oxepin-2(3H)-ylideneacetyl-CoA + 2 H2O + NADP+ -> 3-oxo-5,6-dehydrosuberyl-CoA + 2 H+ + NADPH | cytosol | - | WP_036833167.1 | -
3-oxo-5,6-dehydrosuberyl-CoA thiolase | 3-oxo-5,6-dehydrosuberyl-CoA + CoA -> 2,3-dehydroadipyl-CoA + Acetyl-CoA | cytosol | 2.3.1.223 | WP_036834007.1 and WP_036834013.1 | -
2,3-dehydroadipyl-CoA hydratase | 2,3-dehydroadipyl-CoA + H2O <-> (3S)-3-Hydroxyadipyl-CoA | cytosol | 4.2.1.17 | - | -
3-hydroxyadipyl-CoA dehydrogenase (NAD+) | (3S)-3-Hydroxyadipyl-CoA + NAD+ <-> H+ + NADH + 3-Oxoadipyl-CoA | cytosol | 1.1.1.35 | - | -
Phosphoglycolate phosphatase | 2-Phosphoglycolate + H2O -> Glycolate + Phosphate | cytosol | 3.1.3.18 | WP_036833791.1 or WP_036834607.1 or WP_036834674.1 | -
Phosphomannomutase | D-Mannose 1-phosphate <-> D-Mannose 6-phosphate | cytosol | 5.4.2.8 | WP_036834629.1 or WP_052127242.1 | -
Mannose 6-phosphate phosphatase | H2O + D-Mannose 6-phosphate -> D-Mannose + Phosphate | cytosol | - | WP_036832406.1 or WP_036834128.1 or WP_036834828.1 | -
Hexokinase (D-mannose:ATP) | ATP + D-Mannose -> ADP + H+ + D-Mannose 6-phosphate | cytosol | 2.7.1.7 | - | -
Phosphopentomutase | Alpha-D-Ribose 1-phosphate <-> Alpha-D-Ribose 5-phosphate | cytosol | 5.4.2, 5.4.2.2, 5.4.2.7 | WP_036834955.1 | -
Ribose 5-phosphate phosphatase | H2O + Alpha-D-Ribose 5-phosphate -> Phosphate + D-Ribose | cytosol | - | WP_036832406.1 or WP_036834828.1 | -
Ribokinase | ATP + D-Ribose -> ADP + H+ + Alpha-D-Ribose 5-phosphate | cytosol | 2.7.1.15 | - | -
Sucrose hydrolyzing enzyme | H2O + Sucrose -> D-Fructose + D-Glucose | cytosol | 3.2.1.48 | WP_052127148.1 | -
4-methyl-2-oxopentaoate dehydrogenase (ferredoxin) | 4-Methyl-2-oxopentanoate + CoA + Ferredoxin (oxidized form 4:2) <-> CO2 + H+ + Isovaleryl-CoA + Ferredoxin (reduced form 4:2) | cytosol | - | - | -
3-methyl-2-oxopentanoate dehydrogenase (ferredoxin) | (S)-3-Methyl-2-oxopentanoate + CoA + Ferredoxin (oxidized form 4:2) <-> CO2 + H+ + 2-Methylbutanoyl-CoA + Ferredoxin (reduced form 4:2) | cytosol | - | - | -
Glycerol-3-phosphatase | Glycerol 3-phosphate + H2O -> Glycerol + Phosphate | cytosol | 3.1.3.21 | WP_036832406.1 or WP_036834828.1 | -
Glycerol kinase | ATP + Glycerol -> ADP + Glycerol 3-phosphate + H+ | cytosol | 2.7.1.30 | WP_036834320.1 | -

Subsystem: Alternate Carbon Metabolism